L-lysine biosynthesis via DAP pathway in Fodinibius roseus

Class: Amino-acid biosynthesis. Proteins placed by automatic annotation (unreviewed entries).

Sub-pathway: (S)-tetrahydrodipicolinate from L-aspartate
Step 1 of 4: aspartate kinase (EC 2.7.2.4); homoserine dehydrogenase (EC 1.1.1.3). Genes: SAMN05443144_10259 (A0A1M4UK57)
  L-aspartate + ATP = 4-phospho-L-aspartate + ADP [RHEA:23776]
  L-homoserine + NAD(+) = L-aspartate 4-semialdehyde + NADH + H(+) [RHEA:15757]
  L-homoserine + NADP(+) = L-aspartate 4-semialdehyde + NADPH + H(+) [RHEA:15761]
Step 1 of 4: aspartate kinase (EC 2.7.2.4); homoserine dehydrogenase (EC 1.1.1.3). Genes: SAMN05443144_10489 (A0A1M4XCP9)
  L-aspartate + ATP = 4-phospho-L-aspartate + ADP [RHEA:23776]
  L-homoserine + NADP(+) = L-aspartate 4-semialdehyde + NADPH + H(+) [RHEA:15761]
  L-homoserine + NAD(+) = L-aspartate 4-semialdehyde + NADH + H(+) [RHEA:15757]
Step 3 of 4: 4-hydroxy-tetrahydrodipicolinate synthase (EC 4.3.3.7). Genes: dapA (SAMN05443144_10491, A0A1M4XCH1)
  L-aspartate 4-semialdehyde + pyruvate = (2S,4S)-4-hydroxy-2,3,4,5-tetrahydrodipicolinate + H2O + H(+) [RHEA:34171]

Sub-pathway: DL-2,6-diaminopimelate from LL-2,6-diaminopimelate
Step 1 of 1: diaminopimelate epimerase (EC 5.1.1.7). Genes: dapF (SAMN05443144_10546, A0A1M4YEY1)
  (2S,6S)-2,6-diaminopimelate = meso-2,6-diaminopimelate [RHEA:15393]

Not placed at a step:
Other members. Genes: SAMN05443144_11292 (A0A1M5E0Q4)
